Ribosome biogenesis in eukaryotes - Guyparkeria halophila
KEGG pathway ghl03008
Organism: Guyparkeria halophila (Prokaryotes > Bacteria > other Gammaproteobacteria > Guyparkeria)
The steps and any description are KEGG's general ones. This genome's genes are matched to them by orthology.
Class: Genetic Information Processing > Translation

Ribosomes are the cellular factories responsible for making proteins. In eukaryotes, ribosome biogenesis involves the production and correct assembly of four rRNAs and about 80 ribosomal proteins. It requires hundreds of factors not present in the mature particle. In the absence of these proteins, ribosome biogenesis is stalled and cell growth is terminated even under optimal growth conditions. The primary pre-rRNA transcript is assembled into the 90S pre-ribosome, which contains both 40S and 60S assembly factors. Within this complex, the pre-rRNA is cleaved. pre-60S ribosomes are subjected to several sequential processing steps in the nucleoplasm involving numerous assembly intermediates before it is exported to the cytoplasm and matured into the 60S ribosomal subunit. The pre-40S ribosome is matured to the small ribosomal subunit in the cytoplasm by cleavage.

Genes:
  GM160_05690: ribonuclease III [K03685; EC 3.1.26.3]
  GM160_06250: oligoribonuclease [K13288; EC 3.1.-.-]
